Galactose metabolism in Nocardiopsis flavescens

Class: Carbohydrate metabolism. Proteins placed by automatic annotation (unreviewed entries).

Member: galactokinase (EC 2.7.1.6). Genes: galK (SAMN05421803_112159, A0A1M6NY14)
  alpha-D-galactose + ATP = alpha-D-galactose 1-phosphate + ADP + H(+) [RHEA:13553]
Member: UDP-glucose--hexose-1-phosphate uridylyltransferase (EC 2.7.7.12). Genes: SAMN05421803_112161 (A0A1M6NY57)
  alpha-D-galactose 1-phosphate + UDP-alpha-D-glucose = alpha-D-glucose 1-phosphate + UDP-alpha-D-galactose [RHEA:13989]
Member: UDP-glucose 4-epimerase (EC 5.1.3.2). Genes: SAMN05421803_103254 (A0A1M6G330), SAMN05421803_112160 (A0A1M6NXU7)
  UDP-alpha-D-glucose = UDP-alpha-D-galactose [RHEA:22168]
